# Protein biosynthesis > organelle machinery > plastidial ribosome biogenesis > plastidial ribosome-associated proteins > ribosome biogenesis factor (PAC)

Organism: Manihot esculenta
Source: MapMan bin assignment (MapMan store resource 540)

Genes assigned to this bin (1):
- LOC110618491 (protein PALE CRESS, chloroplastic)

Identifier: 17.6.2.4.2
Parent bin: Protein biosynthesis > organelle machinery > plastidial ribosome biogenesis > plastidial ribosome-associated proteins
